Riboflavin metabolism in Diplocloster agilis
Subsystem of 2850323.3 (emmamglass/ProbioticsAndWomensHealth), a genome-scale metabolic model of Diplocloster agilis. It holds 5 reactions and 9 genes.
The model file names no subsystems; reactions are grouped by the subsystem or pathway that their identifiers have in BiGG, VMH, KEGG or MetaCyc, so a group may be only a fragment of its pathway.
Gene identifiers with a prefix, such as ptl:AOT13_15145, appear to be sequence matches in KEGG and can belong to other species.

1. 5-amino-6-(5-phosphoribitylamino)uracil phosphatase (rxn31834_c), EC 3.1.3.-, 3.1.3.104
   5-Amino-6--5-phosphoribitylaminouracil + H2O → 4--1-D-Ribitylamino-5-aminouracil + Phosphate  (cytosol)
   Genes: ptl:AOT13_15145 or erm:EYR00_04730 or bcoa:BF29_3341 or cdj:BFC22_05320 or yre:HEC60_01340

2. GTP 7,8-8,9-dihydrolase (diphosphate-forming) (rxn32287_c), EC 3.5.4.25
   3 H2O + GTP → 2,5-Diamino-6-(5'-phosphoribosylamino)-4-pyrimidineone + PPi + Formate + 3 H+  (cytosol)
   Genes: sgv:B1H19_31135

3. Fmn Hydrolase (rxn38689_c), EC 3.1.3.-, 3.1.3.102, 3.1.3.2
   H2O + FMN → Riboflavin + Phosphate + H+  (cytosol)
   Genes: erm:EYR00_04730 or mrb:Mrub_0692 or cdj:BFC22_05320 or yre:HEC60_01340

4. ATP:riboflavin 5'-phosphotransferase (rxn32424_c), EC 2.7.1.26
   ATP + Riboflavin ⇌ ADP + FMN  (cytosol)
   Genes: sbr:SY1_23010 or lacy:A4V08_06830

5. ATP:FMN adenylyltransferase (rxn33129_c), EC 2.7.7.2
   ATP + FMN → PPi + FAD  (cytosol)
   Genes: sbr:SY1_23010 or lacy:A4V08_06830

Genes: ptl:AOT13_15145, erm:EYR00_04730, bcoa:BF29_3341, cdj:BFC22_05320, yre:HEC60_01340, mrb:Mrub_0692, sbr:SY1_23010, lacy:A4V08_06830, sgv:B1H19_31135